MapMan bin: External stimuli response > salinity > SOS (Salt Overly Sensitive) signalling pathway > sodium:proton antiporter (SOS1)
Species: Brassica rapa
Database: MapMan bin assignment (PLAZA 5.0)
Identifier: 26.6.1.2
Parent bin: External stimuli response > salinity > SOS (Salt Overly Sensitive) signalling pathway

Genes assigned to this bin (2):
- BraA09t37969Z
- BraA06t24252Z
